Chromatin organisation > post-translational histone modification > histone acetylation > NuA4 histone acetyltransferase complex > module shared with NuA4/SWR1 complexes > component YAF9
Selaginella moellendorffii, MapMan bin assignment (PLAZA 5.0)

Identifier: 12.3.1.1.5.2
Parent bin: Chromatin organisation > post-translational histone modification > histone acetylation > NuA4 histone acetyltransferase complex > module shared with NuA4/SWR1 complexes

Genes assigned to this bin (1):
- SMO143G0294
